Pathway: Hippo signaling pathway - multiple species - Pongo pygmaeus (Bornean orangutan)
KEGG pathway ppyg04392
Organism: Pongo pygmaeus (Bornean orangutan) (Eukaryotes > Animals > Mammals > Primates)
Derived from the reference map by orthology, which does not show that the pathway is active here.
Class: Environmental Information Processing > Signal transduction

Hippo signaling pathways control diverse aspects of cell proliferation, survival, and morphogenesis in eukaryotes. The core organization of these networks is conserved over a billion years of evolution, with related forms described in animals and fungi. In Drosophila and mammals, Hippo/MST co-operate with Mats/Mob1 and Salvador/WW45 to activate Warts/LATS, which negatively regulates Yorkie/YAP. Yorkie/YAP interact with Scalloped/TEAD to promote gene transcriptions and control organ size through the balance between cell proliferation and apoptosis. In C. elegans, WTS-1 YAP-1 EGL-44 axis is conserved and regulates thermotolerance and healthy lifespan. In S. cerevisiae, the LATS-related Dbf2 or Dbf20 kinase in complex with Mob1 controls mitotic exit and cytokinesis, and the Hippo/MST family of kinases, STE-20, modulates Tec1, the putative yeast TEAD ortholog.

Interactions and regulation (reference wiring, genes placed by orthology)
- Key: -> activation, -| inhibition, => induced expression, =| repressed expression, --- binding, -+- dissociation, ..> indirect effect, -/- lost interaction, ... state change.
- DCHS1/DCHS2 -> the complex of WWC1 + NF2 + FRMD1/FRMD6 (indirect effect)
- RASSF1 -> STK3
- STK3 -> LATS2/LATS1; MOB1A/MOB1B (phosphorylation)
- LATS2/LATS1 -| YAP1/WWTR1 (phosphorylation)
- RASSF6 -| STK3
- FAT4 -> the complex of WWC1 + NF2 + FRMD1/FRMD6 (indirect effect)
- CSNK1E -> the complex of WWC1 + NF2 + FRMD1/FRMD6 (indirect effect)
- WWC1 -> the complex of SAV1 + STK3 (indirect effect)
- RASSF4/RASSF2 -| STK3
- LATS2/LATS1 -| YAP1 (phosphorylation)
- AJUBA/WTIP/LIMD1 -| SAV1; LATS2/LATS1
- YAP1/WWTR1 --- TEAD1 group (TEAD1, TEAD4, TEAD2, TEAD3)
- DCHS1/DCHS2 -> the complex of WWC1 + NF2 (indirect effect)
- FAT4 -> the complex of WWC1 + NF2 (indirect effect)
- CSNK1E -> the complex of WWC1 + NF2 (indirect effect)
- WWC1 -> the complex of SAV1 + STK3 (indirect effect)
- YAP1 --- TEAD1 group
- LATS2/LATS1 -| YAP1
- PAK1 -> TEAD1 group (indirect effect)

Genes
- PAK1 (129007242): (RefSeq) serine/threonine-protein kinase PAK 1 [K04409; EC 2.7.11.1]
- STK3 (129043188): serine/threonine kinase 3 [K04412]
- MOB1A (129026454): MOB kinase activator 1 [K06685]
- MOB1B (129035333): MOB kinase activator 1 [K06685]
- LATS2 (129011891): (RefSeq) serine/threonine-protein kinase LATS2 isoform X1 [K08791; EC 2.7.11.1]
- LATS1 (129038678): (RefSeq) serine/threonine-protein kinase LATS1 isoform X1 [K08791; EC 2.7.11.1]
- CSNK1E (129023076): (RefSeq) casein kinase I isoform X2 [K08960; EC 2.7.11.1]
- TEAD1 (129007515): transcriptional enhancer factor [K09448]
- TEAD4 (129009993): transcriptional enhancer factor [K09448]
- TEAD2 (129021201): transcriptional enhancer factor [K09448]
- TEAD3 (129039026): transcriptional enhancer factor [K09448]
- RASSF1 (129033992): Ras association domain-containing protein 1 [K09850]
- RASSF4 (129006038): Ras association domain-containing protein 2/4 [K09851]
- RASSF2 (129021907): Ras association domain-containing protein 2/4 [K09851]
- RASSF6 (129035324): Ras association domain-containing protein 6 [K09854]
- DCHS1 (129007869): protocadherin-16/23 [K16507]
- DCHS2 (129035327): protocadherin-16/23 [K16507]
- FAT4 (129035469): protocadherin Fat 4 [K16669]
- AJUBA (129012797): LIM domain-containing protein [K16682]
- WTIP (129019724): LIM domain-containing protein [K16682]
- LIMD1 (129032710): LIM domain-containing protein [K16682]
- NF2 (129023488): merlin [K16684]
- WWC1 (129037070): protein KIBRA [K16685]
- SAV1 (129012198): scaffold protein salvador [K16686]
- YAP1 (129007344): transcriptional coactivator YAP1 [K16687]
- WWTR1 (129032643): WW domain-containing transcription regulator protein 1 [K16820]
- FRMD1 (129039294): FERM domain-containing protein 1 [K16821]
- FRMD6 (129012724): FERM domain-containing protein 6 [K16822]
